Organism: Candidatus Omnitrophus magneticus. Proteins placed by automatic annotation (unreviewed entries).

Sub-pathway: 5-phospho-alpha-D-ribose 1-diphosphate from D-ribose 5-phosphate (route I)
Step 1 of 1: ribose-phosphate diphosphokinase (EC 2.7.6.1). Genes: prs (OMAG_002391, A0A0F0CKH9)
  D-ribose 5-phosphate + ATP = 5-phospho-alpha-D-ribose 1-diphosphate + AMP + H(+) [RHEA:15609]

Pathway: 5-phospho-alpha-D-ribose 1-diphosphate biosynthesis (metabolic intermediate biosynthesis) in Candidatus Omnitrophus magneticus.
